# Photosynthesis > calvin cycle > ribulose-1,5-bisphosphat carboxylase/oxygenase (RuBisCo) activity > RuBisCo heterodimer

Organism: Spirodela polyrhiza
Source: MapMan bin assignment (PLAZA 5.0)

Photosynthesis > calvin cycle > ribulose-1,5-bisphosphat carboxylase/oxygenase (RuBisCo) activity > RuBisCo heterodimer > small subunit (4):
- Spipo10G0010300
- Spipo14G0042700
- Spipo19G0027700
- Spipo30G0009500

Identifier: 1.2.1.1
Parent bin: Photosynthesis > calvin cycle > ribulose-1,5-bisphosphat carboxylase/oxygenase (RuBisCo) activity
Child terms with annotated genes: Photosynthesis > calvin cycle > ribulose-1,5-bisphosphat carboxylase/oxygenase (RuBisCo) activity > RuBisCo heterodimer > small subunit (4)
